Triacylglycerol degradation in Ctenopharyngodon idella

Class: Glycerolipid metabolism. Proteins placed by automatic annotation (unreviewed entries).

Member: triacylglycerol lipase (EC 3.1.1.3); hormone-sensitive lipase (EC 3.1.1.79). Genes: HSL (E5LGC4)
  a triacylglycerol + H2O = a diacylglycerol + a fatty acid + H(+) [RHEA:12044]
  1-(9Z-octadecenoyl)-glycerol + H2O = glycerol + (9Z)-octadecenoate + H(+) [RHEA:38487]
  1,2,3-tri-(9Z-octadecenoyl)-glycerol + H2O = di-(9Z)-octadecenoylglycerol + (9Z)-octadecenoate + H(+) [RHEA:38575]
  2-(9Z-octadecenoyl)-glycerol + H2O = glycerol + (9Z)-octadecenoate + H(+) [RHEA:38491]
  1,2-di-(9Z-octadecenoyl)-glycerol + (9Z)-octadecenoate + H(+) = 1,2,3-tri-(9Z-octadecenoyl)-glycerol + H2O [RHEA:38379]
  2-(5Z,8Z,11Z,14Z-eicosatetraenoyl)-glycerol + H2O = glycerol + (5Z,8Z,11Z,14Z)-eicosatetraenoate + H(+) [RHEA:26132]
  all-trans-retinyl hexadecanoate + H2O = all-trans-retinol + hexadecanoate + H(+) [RHEA:13933]
  a diacylglycerol + H2O = a monoacylglycerol + a fatty acid + H(+) [RHEA:32731]
  1,2-di-(9Z-octadecenoyl)-sn-glycerol + H2O = (9Z-octadecenoyl)-glycerol + (9Z)-octadecenoate + H(+) [RHEA:39935]
  1,2-di-(9Z-octadecenoyl)-glycerol + H2O = (9Z-octadecenoyl)-glycerol + (9Z)-octadecenoate + H(+) [RHEA:38455]
  a monoacylglycerol + H2O = glycerol + a fatty acid + H(+) [RHEA:15245]
  cholesteryl (9Z-octadecenoate) + H2O = cholesterol + (9Z)-octadecenoate + H(+) [RHEA:33875]
  1,3-di-(9Z-octadecenoyl)-glycerol + H2O = 1-(9Z-octadecenoyl)-glycerol + (9Z)-octadecenoate + H(+) [RHEA:39939]
  1-O-hexadecyl-2-acetyl-sn-glycerol + H2O = 1-O-hexadecyl-sn-glycerol + acetate + H(+) [RHEA:38563]
  2,3-di-(9Z)-octadecenoyl-sn-glycerol + H2O = 2-(9Z-octadecenoyl)-glycerol + (9Z)-octadecenoate + H(+) [RHEA:38383]
  1,2-di-(9Z-octadecenoyl)-glycerol + H2O = 2-(9Z-octadecenoyl)-glycerol + (9Z)-octadecenoate + H(+) [RHEA:38659]
Member: triacylglycerol lipase (EC 3.1.1.3); hormone-sensitive lipase (EC 3.1.1.79). Genes: HSL (D4HP48)
  a triacylglycerol + H2O = a diacylglycerol + a fatty acid + H(+) [RHEA:12044]
  1-(9Z-octadecenoyl)-glycerol + H2O = glycerol + (9Z)-octadecenoate + H(+) [RHEA:38487]
  1,2,3-tri-(9Z-octadecenoyl)-glycerol + H2O = di-(9Z)-octadecenoylglycerol + (9Z)-octadecenoate + H(+) [RHEA:38575]
  2-(9Z-octadecenoyl)-glycerol + H2O = glycerol + (9Z)-octadecenoate + H(+) [RHEA:38491]
  1,2-di-(9Z-octadecenoyl)-glycerol + (9Z)-octadecenoate + H(+) = 1,2,3-tri-(9Z-octadecenoyl)-glycerol + H2O [RHEA:38379]
  2-(5Z,8Z,11Z,14Z-eicosatetraenoyl)-glycerol + H2O = glycerol + (5Z,8Z,11Z,14Z)-eicosatetraenoate + H(+) [RHEA:26132]
  a monoacylglycerol + H2O = glycerol + a fatty acid + H(+) [RHEA:15245]
  all-trans-retinyl hexadecanoate + H2O = all-trans-retinol + hexadecanoate + H(+) [RHEA:13933]
  a diacylglycerol + H2O = a monoacylglycerol + a fatty acid + H(+) [RHEA:32731]
  1,2-di-(9Z-octadecenoyl)-glycerol + H2O = (9Z-octadecenoyl)-glycerol + (9Z)-octadecenoate + H(+) [RHEA:38455]
  1,3-di-(9Z-octadecenoyl)-glycerol + H2O = 1-(9Z-octadecenoyl)-glycerol + (9Z)-octadecenoate + H(+) [RHEA:39939]
  1-O-hexadecyl-2-acetyl-sn-glycerol + H2O = 1-O-hexadecyl-sn-glycerol + acetate + H(+) [RHEA:38563]
  1,2-di-(9Z-octadecenoyl)-sn-glycerol + H2O = (9Z-octadecenoyl)-glycerol + (9Z)-octadecenoate + H(+) [RHEA:39935]
  cholesteryl (9Z-octadecenoate) + H2O = cholesterol + (9Z)-octadecenoate + H(+) [RHEA:33875]
  2,3-di-(9Z)-octadecenoyl-sn-glycerol + H2O = 2-(9Z-octadecenoyl)-glycerol + (9Z)-octadecenoate + H(+) [RHEA:38383]
  1,2-di-(9Z-octadecenoyl)-glycerol + H2O = 2-(9Z-octadecenoyl)-glycerol + (9Z)-octadecenoate + H(+) [RHEA:38659]
